One subsystem of EMBL GEMs Catenovulum maritimum Q1, a genome-scale metabolic model of Catenovulum maritimum Q1: 3 reactions and 5 genes.
The model file names no subsystems; reactions are grouped by the subsystem or pathway that their identifiers have in BiGG, VMH, KEGG or MetaCyc, so a group may be only a fragment of its pathway.

1. Mannose 1 phosphate guanylyltransferase, EC 2.7.7.13
   GTP + H+ + D-Mannose 1-phosphate → GDP-D-mannose + Diphosphate  (cytosol)
   Genes: WP_048689695.1 or WP_048693185.1

2. L-rhamnose transport via proton symport
   H+ [extracellular space] + L-Rhamnose [extracellular space] → H+ [cytosol] + L-Rhamnose [cytosol]
   Genes: WP_048692893.1

3. D sorbitol dehydrogenase  D fructose producing, EC 1.1.1.15
   NAD+ + D-Sorbitol → D-Fructose + H+ + NADH  (cytosol)
   Genes: WP_048693202.1 or WP_048695481.1

Genes: WP_048689695.1, WP_048693185.1, WP_048692893.1, WP_048693202.1, WP_048695481.1

Subsystem: Fructose and mannose metabolism